Pathway: Viral life cycle - HIV-1 - Sinomonas cyclohexanicum
KEGG pathway ccyc03250
Organism: Sinomonas cyclohexanicum (Prokaryotes > Bacteria > Actinomycetota > Sinomonas)
Derived from the reference map by orthology, which does not show that the pathway is active here.
Class: Genetic Information Processing > Information processing in viruses

## Genes
  SCMU_00670: peptidyl-prolyl cis-trans isomerase [K03767; EC 5.2.1.8]
